# Lysine biosynthesis - Moritella marina
KEGG pathway mmaa00300
Organism: Moritella marina (Prokaryotes > Bacteria > other Gammaproteobacteria > Moritella)
Projected from a reference pathway through KEGG orthologs, so not all of it need apply to this organism.
Only part of this genome's gene assignments is listed here.
Class: Metabolism > Amino acid metabolism

Lysine biosynthesis, succinyl-DAP pathway, aspartate => lysine (module M00016, complete in this genome):
1. L-Aspartate => 4-Phospho-L-aspartate. ATP + L-Aspartate <=> ADP + 4-Phospho-L-aspartate (R00480, EC 2.7.2.4). Catalysed by aspartate kinase: FR932_15250; bifunctional aspartokinase / homoserine dehydrogenase 1: thrA (FR932_13665); bifunctional aspartokinase / homoserine dehydrogenase 2: FR932_18505.
2. 4-Phospho-L-aspartate => L-Aspartate 4-semialdehyde. L-Aspartate 4-semialdehyde + Orthophosphate + NADP+ <=> 4-Phospho-L-aspartate + NADPH + H+ (R02291, EC 1.2.1.11). Catalysed by aspartate-semialdehyde dehydrogenase: FR932_03335.
3. L-Aspartate 4-semialdehyde => (2S,4S)-4-Hydroxy-2,3,4,5-tetrahydrodipicolinate. L-Aspartate 4-semialdehyde + Pyruvate <=> (2S,4S)-4-Hydroxy-2,3,4,5-tetrahydrodipicolinate + H2O (R10147, EC 4.3.3.7). Catalysed by 4-hydroxy-tetrahydrodipicolinate synthase: dapA (FR932_00910), FR932_19425.
4. (2S,4S)-4-Hydroxy-2,3,4,5-tetrahydrodipicolinate => 2,3,4,5-Tetrahydrodipicolinate. 2,3,4,5-Tetrahydrodipicolinate + NAD+ + H2O <=> (2S,4S)-4-Hydroxy-2,3,4,5-tetrahydrodipicolinate + NADH + H+ (R04198, EC 1.17.1.8). Catalysed by 4-hydroxy-tetrahydrodipicolinate reductase: dapB (FR932_13800). Alternatively: 2,3,4,5-Tetrahydrodipicolinate + NADP+ + H2O <=> (2S,4S)-4-Hydroxy-2,3,4,5-tetrahydrodipicolinate + NADPH + H+ (R04199, EC 1.17.1.8). Catalysed by 4-hydroxy-tetrahydrodipicolinate reductase: dapB.
5. 2,3,4,5-Tetrahydrodipicolinate => N-Succinyl-2-L-amino-6-oxoheptanedioate. Succinyl-CoA + 2,3,4,5-Tetrahydrodipicolinate + H2O <=> CoA + N-Succinyl-2-L-amino-6-oxoheptanedioate (R04365, EC 2.3.1.117). Catalysed by 2,3,4,5-tetrahydropyridine-2,6-dicarboxylate N-succinyltransferase: dapD (FR932_20760).
6. N-Succinyl-2-L-amino-6-oxoheptanedioate <=> N-Succinyl-LL-2,6-diaminoheptanedioate. N-Succinyl-LL-2,6-diaminoheptanedioate + 2-Oxoglutarate <=> N-Succinyl-2-L-amino-6-oxoheptanedioate + L-Glutamate (R04475, EC 2.6.1.17). Catalysed by acetylornithine/N-succinyldiaminopimelate aminotransferase: FR932_16100.
7. N-Succinyl-LL-2,6-diaminoheptanedioate => LL-2,6-Diaminoheptanedioate. N-Succinyl-LL-2,6-diaminoheptanedioate + H2O <=> Succinate + LL-2,6-Diaminoheptanedioate (R02734, EC 3.5.1.18). Catalysed by succinyl-diaminopimelate desuccinylase: dapE (FR932_11840).
8. LL-2,6-Diaminoheptanedioate <=> meso-2,6-Diaminoheptanedioate (R02735, EC 5.1.1.7). Catalysed by diaminopimelate epimerase: dapF (FR932_03850), dapF (FR932_17405).
9. meso-2,6-Diaminoheptanedioate => L-Lysine. meso-2,6-Diaminoheptanedioate <=> L-Lysine + CO2 (R00451, EC 4.1.1.20). Catalysed by diaminopimelate decarboxylase: lysA (FR932_17410).

Further reactions:
- N6-(L-1,3-Dicarboxypropyl)-L-lysine <=> L-Lysine. N6-(L-1,3-Dicarboxypropyl)-L-lysine + NAD+ + H2O <=> L-Lysine + 2-Oxoglutarate + NADH + H+ (R00715, EC 1.5.1.7). Catalysed by saccharopine dehydrogenase (NAD+, L-lysine forming): FR932_02790.
- meso-2,6-Diaminoheptanedioate => UDP-N-acetylmuramoyl-L-alanyl-gamma-D-glutamyl-meso-2,6-diaminopimelate. ATP + UDP-N-acetylmuramoyl-L-alanyl-D-glutamate + meso-2,6-Diaminoheptanedioate <=> ADP + Orthophosphate + UDP-N-acetylmuramoyl-L-alanyl-gamma-D-glutamyl-meso-2,6-diaminopimelate (R02788, EC 6.3.2.13). Catalysed by UDP-N-acetylmuramoyl-L-alanyl-D-glutamate--2,6-diaminopimelate ligase: murE (FR932_19195).
- UDP-N-acetylmuramoyl-L-alanyl-gamma-D-glutamyl-meso-2,6-diaminopimelate => UDP-N-acetylmuramoyl-L-alanyl-D-glutamyl-6-carboxy-L-lysyl-D-alanyl-D-alanine. ATP + UDP-N-acetylmuramoyl-L-alanyl-gamma-D-glutamyl-meso-2,6-diaminopimelate + D-Alanyl-D-alanine <=> ADP + Orthophosphate + UDP-N-acetylmuramoyl-L-alanyl-D-glutamyl-6-carboxy-L-lysyl-D-alanyl-D-alanine (R04617, EC 6.3.2.10). Catalysed by UDP-N-acetylmuramoyl-tripeptide--D-alanyl-D-alanine ligase: murF (FR932_19200).
- L-Homoserine <=> L-Aspartate 4-semialdehyde. L-Homoserine + NAD+ <=> L-Aspartate 4-semialdehyde + NADH + H+ (R01773, EC 1.1.1.3). Catalysed by bifunctional aspartokinase / homoserine dehydrogenase 1: thrA; bifunctional aspartokinase / homoserine dehydrogenase 2: FR932_18505.
- L-Homoserine <=> L-Aspartate 4-semialdehyde. L-Homoserine + NADP+ <=> L-Aspartate 4-semialdehyde + NADPH + H+ (R01775, EC 1.1.1.3). Catalysed by bifunctional aspartokinase / homoserine dehydrogenase 1: thrA; bifunctional aspartokinase / homoserine dehydrogenase 2: FR932_18505.

Modules complete in this genome:
- Lysine biosynthesis, succinyl-DAP pathway, aspartate => lysine (M00016)
